Glutathione biosynthesis in Tenacibaculum lutimaris

Class: Sulfur metabolism. Proteins placed by automatic annotation (unreviewed entries).

Sub-pathway: glutathione from L-cysteine and L-glutamate
Step 2 of 2: glutathione synthase (EC 6.3.2.3). Genes: gshB (C8N26_1746, A0A420DZU0)
  gamma-L-glutamyl-L-cysteine + glycine + ATP = glutathione + ADP + phosphate + H(+) [RHEA:13557]
